# Lysine degradation - Staphylococcus hominis
KEGG pathway shom00310
Organism: Staphylococcus hominis (Prokaryotes > Bacteria > Bacilli > Staphylococcus)
Projected from a reference pathway through KEGG orthologs, so not all of it need apply to this organism.
Class: Metabolism > Amino acid metabolism

[Reactions]
- Acetoacetyl-CoA => Acetyl-CoA. 2 Acetyl-CoA <=> CoA + Acetoacetyl-CoA (R00238, EC 2.3.1.9). Catalysed by acetyl-CoA C-acetyltransferase: EGX58_03315, EGX58_06155.
- [Dihydrolipoyllysine-residue succinyltransferase] S-glutaryldihydrolipoyllysine => Glutaryl-CoA. Glutaryl-CoA + Enzyme N6-(dihydrolipoyl)lysine <=> CoA + [Dihydrolipoyllysine-residue succinyltransferase] S-glutaryldihydrolipoyllysine (R02571, EC 2.3.1.61). Catalysed by 2-oxoglutarate dehydrogenase E2 component (dihydrolipoamide succinyltransferase): odhB (EGX58_10835).
- Enzyme N6-(dihydrolipoyl)lysine => Enzyme N6-(lipoyl)lysine. Enzyme N6-(dihydrolipoyl)lysine + NAD+ <=> Enzyme N6-(lipoyl)lysine + NADH + H+ (R07618, EC 1.8.1.4). Catalysed by dihydrolipoyl dehydrogenase: lpdA (EGX58_01215), lpdA (EGX58_05010), lpdA (EGX58_10405).
- D-Lysine <=> 6-Amino-2-oxohexanoate. D-Lysine + 2-Oxo acid <=> 6-Amino-2-oxohexanoate + D-Amino acid (R02851, EC 2.6.1.21). Catalysed by D-alanine transaminase: dat (EGX58_09355).
- 4-Trimethylammoniobutanal => 4-Trimethylammoniobutanoate. 4-Trimethylammoniobutanal + NAD+ + H2O <=> 4-Trimethylammoniobutanoate + NADH + H+ (R03283, EC 1.2.1.3). Catalysed by aldehyde dehydrogenase (NAD+): EGX58_06300, EGX58_08015.
